Organism: Klebsormidium nitens. Proteins placed by automatic annotation (unreviewed entries).

Sub-pathway: L-homocysteine from S-adenosyl-L-homocysteine
Step 1 of 1: adenosylhomocysteinase (EC 3.13.2.1). Genes: KFL_000560300 (A0A1Y1HU67)
  S-adenosyl-L-homocysteine + H2O = L-homocysteine + adenosine [RHEA:21708]

Pathway: L-homocysteine biosynthesis (amino-acid biosynthesis) in Klebsormidium nitens.
